Pathway: Ubiquitin mediated proteolysis - Larimichthys crocea (large yellow croaker)
KEGG pathway lco04120
Organism: Larimichthys crocea (large yellow croaker) (Eukaryotes > Animals > Fishes > other Teleostei)
The steps and any description are KEGG's general ones. This genome's genes are matched to them by orthology.
Class: Genetic Information Processing > Folding, sorting and degradation

## Genes
- cdc34a (104923648): ubiquitin-conjugating enzyme E2 R2 [K02207; EC 2.3.2.23]
- ube2r2 (104928920): ubiquitin-conjugating enzyme E2 R2 [K02207; EC 2.3.2.23]
- 104929644: ubiquitin-conjugating enzyme E2 R1 [K02207; EC 2.3.2.23]
- 104920976: ubiquitin-60S ribosomal protein L40 [K02927]
- 104935852: ubiquitin-60S ribosomal protein L40 [K02927]
- rps27a (104934247): ubiquitin-40S ribosomal protein S27a [K02977]
- skp1 (104924374): S-phase kinase-associated protein 1 [K03094]
- traf6 (104920634): TNF receptor-associated factor 6 [K03175; EC 2.3.2.27]
- uba7 (104920505): ubiquitin-like modifier-activating enzyme 1 [K03178; EC 6.2.1.45]
- uba1 (104931826): ubiquitin-like modifier-activating enzyme 1 [K03178; EC 6.2.1.45]
- cul1 (104933878): cullin 1 [K03347]
- anapc1 (104925574): anaphase-promoting complex subunit 1 [K03348]
- anapc2 (104923367): anaphase-promoting complex subunit 2 [K03349]
- cdc27 (104938138): cell division cycle protein 27 homolog isoform X1 [K03350]
- anapc4 (104919075): anaphase-promoting complex subunit 4 [K03351]
- anapc5 (104928808): anaphase-promoting complex subunit 5 [K03352]
- cdc16 (104926314): cell division cycle protein 16 homolog [K03353]
- anapc7 (104926373): anaphase-promoting complex subunit 7 [K03354]
- cdc23 (104935635): cell division cycle protein 23 homolog [K03355]
- anapc10 (104935133): anaphase-promoting complex subunit 10 [K03357]
- 109140182: anaphase-promoting complex subunit 11 [K03358]
- anapc11 (109141870): anaphase-promoting complex subunit 11 [K03358]
- cdc26 (104937371): anaphase-promoting complex subunit CDC26 isoform X2 [K03359]
- fbxw11a (104934047): F-box/WD repeat-containing protein 11 isoform X1 [K03362]
- cdc20b (104923009): cell division cycle protein 20 homolog B [K03363]
- cdc20 (104929183): cell division cycle protein 20 homolog [K03363]
- rbx1 (104932083): E3 ubiquitin-protein ligase RBX1 [K03868; EC 2.3.2.32]
- cul2 (104922456): cullin 2 [K03870]
- vhl (104933452): von Hippel-Lindau disease tumor supressor [K03871]
- eloca (104921299): elongin-C [K03872]
- skp2 (104938172): S-phase kinase-associated protein 2 isoform X2 [K03875]
- siah1 (104929133): E3 ubiquitin-protein ligase SIAH1 isoform X2 [K04506; EC 2.3.2.27]
- ube2l3b (104925028): ubiquitin-conjugating enzyme E2 L3 isoform X1 [K04552; EC 2.3.2.23]
- 104938786: ubiquitin-conjugating enzyme E2 L3 [K04552; EC 2.3.2.23]
- ube2j2 (109136623): ubiquitin-conjugating enzyme E2 J2 isoform X1 [K04554; EC 2.3.2.23]
- ube2g2 (104938673): ubiquitin-conjugating enzyme E2 G2 [K04555; EC 2.3.2.23]
- prkn (104934697): LOW QUALITY PROTEIN: E3 ubiquitin-protein ligase parkin [K04556; EC 2.3.2.31]
- ube2kb (104934853): ubiquitin-conjugating enzyme E2 K [K04649; EC 2.3.2.23]
- smurf2 (104929439): E3 ubiquitin-protein ligase SMURF2 isoform X1 [K04678; EC 2.3.2.26]
- smurf1 (104932078): E3 ubiquitin-protein ligase SMURF1 isoform X1 [K04678; EC 2.3.2.26]
- 104933556: E3 ubiquitin-protein ligase SMURF2 isoform X2 [K04678; EC 2.3.2.26]
- socs1a (104917641): suppressor of cytokine signaling 1 [K04694]
- socs1b (104929964): suppressor of cytokine signaling 1 [K04694]
- socs3b (104933891): suppressor of cytokine signaling 3 [K04696]
- pias1b (104922328): E3 SUMO-protein ligase PIAS1 isoform X1 [K04706; EC 2.3.2.-]
- 104927746: E3 SUMO-protein ligase PIAS1 isoform X1 [K04706; EC 2.3.2.-]
- 104921108: E3 ubiquitin-protein ligase CBL [K04707; EC 2.3.2.27]
- cbl (104936425): E3 ubiquitin-protein ligase CBL [K04707; EC 2.3.2.27]
- xiap (104938662): E3 ubiquitin-protein ligase XIAP [K04725; EC 2.3.2.27]
- wwp2 (104933815): NEDD4-like E3 ubiquitin-protein ligase WWP2 isoform X1 [K05630; EC 2.3.2.26]
- itcha (104922030): E3 ubiquitin-protein ligase Itchy [K05632; EC 2.3.2.26]
- itchb (104929151): E3 ubiquitin-protein ligase Itchy isoform X1 [K05632; EC 2.3.2.26]
- wwp1 (104924707): NEDD4-like E3 ubiquitin-protein ligase WWP1 [K05633; EC 2.3.2.26]
- mdm2 (104927096): E3 ubiquitin-protein ligase Mdm2 [K06643; EC 2.3.2.27]
- ube2c (104933135): ubiquitin-conjugating enzyme E2 C [K06688; EC 2.3.2.23]
- 104919534: ubiquitin-conjugating enzyme E2 D2 [K06689; EC 2.3.2.23]
- ube2d2 (104920566): ubiquitin-conjugating enzyme E2 D2 [K06689; EC 2.3.2.23]
- ube2d4 (104935329): ubiquitin-conjugating enzyme E2 D4 [K06689; EC 2.3.2.23]
- ube2d1b (104938063): ubiquitin-conjugating enzyme E2 D4 [K06689; EC 2.3.2.23]
- ube2d2l (104938077): ubiquitin-conjugating enzyme E2 2 isoform X1 [K06689; EC 2.3.2.23]
- 104938947: ubiquitin-conjugating enzyme E2 D3 isoform X1 [K06689; EC 2.3.2.23]
- rhobtb4 (104918085): Rho-related BTB domain-containing protein 1/2 [K07868]
- rhobtb2a (104931153): Rho-related BTB domain-containing protein 1/2 [K07868]
- mid1 (104928714): E3 ubiquitin-protein ligase Midline-1 isoform X1 [K08285; EC 2.3.2.27]
- 109136685: E3 ubiquitin-protein ligase Midline-1 [K08285; EC 2.3.2.27]
- ubb (104923435): ubiquitin B/C [K08770]
- ubc (104937324): ubiquitin B/C [K08770]
- stub1 (104919679): STIP1 homology and U box-containing protein 1 [K09561; EC 2.3.2.27]
- 104923351: E3 ubiquitin-protein ligase CHIP-like isoform X2 [K09561; EC 2.3.2.27]
- fbxo2 (104933212): F-box protein 2 [K10099]
- ddb2 (104922334): DNA damage-binding protein 2 [K10140]
- cop1 (104929168): E3 ubiquitin-protein ligase COP1 [K10143; EC 2.3.2.27]
- rchy1 (104924988): RING finger and CHY zinc finger domain-containing protein 1 isoform X1 [K10144; EC 2.3.2.27]
- fbxw7 (104917964): F-box/WD repeat-containing protein 7 isoform X1 [K10260]
- 104938112: F-box/WD repeat-containing protein 7 isoform X1 [K10260]
- fbxw8 (104923682): F-box and WD-40 domain protein 8 [K10264]
- fbxo4 (104920656): F-box protein 4 [K10291]
- 104921489: kelch-like protein 9/13 [K10447]
- klhl13 (104935294): kelch-like protein 9/13 [K10447]
- keap1a (104926589): kelch-like protein 19 [K10456]
- keap1b (104926663): kelch-like protein 19 [K10456]
- ercc8 (104922956): DNA excision repair protein ERCC-8 [K10570]
- det1 (104938581): de-etiolated-1 [K10571]
- ube2a (104919877): ubiquitin-conjugating enzyme E2 A [K10573; EC 2.3.2.23]
- ube2al (104932341): ubiquitin-conjugating enzyme E2 A [K10573; EC 2.3.2.23]
- ube2b (104924357): ubiquitin-conjugating enzyme E2 B [K10574; EC 2.3.2.23]
- 104926370: ubiquitin-conjugating enzyme E2 G1 [K10575; EC 2.3.2.23]
- ube2g1b (104928254): ubiquitin-conjugating enzyme E2 G1 [K10575; EC 2.3.2.23]
- ube2g1a (104931773): ubiquitin-conjugating enzyme E2 G1 [K10575; EC 2.3.2.23]
- 104940441: ubiquitin-conjugating enzyme E2 H [K10576; EC 2.3.2.23]
- ube2h (104940532): ubiquitin-conjugating enzyme E2 H [K10576; EC 2.3.2.23]
- ube2ib (104923217): ubiquitin-conjugating enzyme E2 I [K10577]
- 104936150: ubiquitin-conjugating enzyme E2 I [K10577]
- ube2j1 (104924073): ubiquitin-conjugating enzyme E2 J1 [K10578; EC 2.3.2.23]
- ube2m (104936300): NEDD8-conjugating enzyme Ubc12 [K10579; EC 2.3.2.34]
- ube2na (104924367): ubiquitin-conjugating enzyme E2 N [K10580; EC 2.3.2.23]
- ube2nb (104932591): ubiquitin-conjugating enzyme E2 N isoform X2 [K10580; EC 2.3.2.23]
- ube2o (104932981): (E3-independent) E2 ubiquitin-conjugating enzyme isoform X1 [K10581; EC 2.3.2.24]
- ube2ql1 (104922768): ubiquitin-conjugating enzyme E2Q-like protein 1 [K10582; EC 2.3.2.23]
- 104940600: ubiquitin-conjugating enzyme E2 Q2 isoform X1 [K10582; EC 2.3.2.23]
- ube2s (104929744): ubiquitin-conjugating enzyme E2 S [K10583; EC 2.3.2.23]
- ube2z (104927158): ubiquitin-conjugating enzyme E2 Z [K10585; EC 2.3.2.23]
- birc6 (104929305): baculoviral IAP repeat-containing protein 6 isoform X1 [K10586; EC 2.3.2.23]
- 104936444: LOW QUALITY PROTEIN: ubiquitin-protein ligase E3A [K10587; EC 2.3.2.26]
- ube3a (104936817): ubiquitin-protein ligase E3A [K10587; EC 2.3.2.26]
- ube3b (104921253): ubiquitin-protein ligase E3B [K10588; EC 2.3.2.26]
- ube3c (104932635): ubiquitin-protein ligase E3C [K10589; EC 2.3.2.26]
- trip12 (104924171): E3 ubiquitin-protein ligase TRIP12 isoform X1 [K10590; EC 2.3.2.26]
- nedd4a (104930381): E3 ubiquitin-protein ligase NEDD4 isoform X2 [K10591; EC 2.3.2.26]
- huwe1 (104932723): E3 ubiquitin-protein ligase HUWE1 isoform X1 [K10592; EC 2.3.2.26]
- ubr5 (104931579): E3 ubiquitin-protein ligase UBR5 isoform X1 [K10593; EC 2.3.2.26]
- 104928491: probable E3 ubiquitin-protein ligase HERC1 isoform X1 [K10594; EC 2.3.2.26]
- herc1 (104935760): probable E3 ubiquitin-protein ligase HERC1 isoform X1 [K10594; EC 2.3.2.26]
- ube4a (104936480): ubiquitin conjugation factor E4 A isoform X1 [K10596; EC 2.3.2.27]
- ube4b (104932493): ubiquitin conjugation factor E4 B isoform X2 [K10597; EC 2.3.2.27]
- ppil2 (104932688): RING-type E3 ubiquitin-protein ligase PPIL2 [K10598; EC 5.2.1.8]
- prpf19 (104933262): pre-mRNA-processing factor 19 [K10599; EC 2.3.2.27]
- ubox5 (104921096): U-box domain-containing protein 5 [K10600; EC 2.3.2.27]
- syvn1 (104932274): E3 ubiquitin-protein ligase synoviolin [K10601; EC 2.3.2.27]
- nhlrc1 (109141091): E3 ubiquitin-protein ligase NHLRC1 [K10602; EC 2.3.2.27]
- aire (104929196): autoimmune regulator [K10603]
- mgrn1b (104918699): E3 ubiquitin-protein ligase MGRN1 isoform X1 [K10604; EC 2.3.2.27]
- brca1 (104930986): breast cancer type 1 susceptibility protein isoform X1 [K10605; EC 2.3.2.27]
- fancl (104928965): E3 ubiquitin-protein ligase FANCL isoform X1 [K10606; EC 2.3.2.27]
- trim32 (104929497): E3 ubiquitin-protein ligase TRIM32 [K10607; EC 2.3.2.27]
- trim37 (104918961): E3 ubiquitin-protein ligase TRIM37 [K10608; EC 2.3.2.27]
- cul4a (104920003): cullin-4B [K10609]
- ddb1 (109142342): DNA damage-binding protein 1 [K10610]
- rnf7 (104924169): RING-box protein 2 [K10611]
- cul5b (104919180): cullin 5 [K10612]
- herc3 (104931318): probable E3 ubiquitin-protein ligase HERC3 [K10614; EC 2.3.2.26]
- herc4 (104925479): probable E3 ubiquitin-protein ligase HERC4 isoform X1 [K10615; EC 2.3.2.26]
- sae1 (104931221): SUMO-activating enzyme subunit 1 [K10684; EC 6.2.1.45]
- uba2 (104935933): SUMO-activating enzyme subunit 2 [K10685; EC 6.2.1.45]
- 104932180: NEDD8-activating enzyme E1 catalytic subunit isoform X1 [K10686; EC 6.2.1.64]
- uba3 (104933148): NEDD8-activating enzyme E1 catalytic subunit isoform X1 [K10686; EC 6.2.1.64]
- ube2f (104923141): NEDD8-conjugating enzyme UBE2F [K10687; EC 2.3.2.34]
- ube2wb (104921310): ubiquitin-conjugating enzyme E2 W [K10688; EC 2.3.2.23, 2.3.2.25]
- uba6 (104924355): LOW QUALITY PROTEIN: ubiquitin-like modifier-activating enzyme 6 [K10699; EC 6.2.1.45]
- anapc13 (104938429): anaphase-promoting complex subunit 13 [K12456]
- nedd4l (104928497): E3 ubiquitin-protein ligase NEDD4-like isoform X1 [K13305; EC 2.3.2.26]
- birc2 (104934542): inhibitor of apoptosis protein [K16060]
- birc7 (109137915): baculoviral IAP repeat-containing protein 7/8 [K16061]
- pias2 (104925027): E3 SUMO-protein ligase PIAS2 [K16063; EC 2.3.2.-]
- pias4a (109140954): E3 SUMO-protein ligase PIAS4 [K16065; EC 2.3.2.27]
- 104933086: ubiquitin-conjugating enzyme E2 E1 [K20217; EC 2.3.2.23]
- 104933087: ubiquitin-conjugating enzyme E2 E2 [K20217; EC 2.3.2.23]
- ube2e1 (104936686): ubiquitin-conjugating enzyme E2 E1 isoform X4 [K20217; EC 2.3.2.23]
- 109140647: ubiquitin-conjugating enzyme E2 E2 [K20217; EC 2.3.2.23]
- cblb (104935532): E3 ubiquitin-protein ligase CBL-B [K22517; EC 2.3.2.27]
- cblc (104927341): E3 ubiquitin-protein ligase CBL-C isoform X1 [K22518; EC 2.3.2.27]
- anapc15 (104920127): anaphase-promoting complex subunit 15 [K25228]
- anapc16 (104928713): anaphase-promoting complex subunit 16 [K25229]
